L-lysine biosynthesis via AAA pathway in Blastobotrys ciferrii

Class: Amino-acid biosynthesis. Proteins placed by automatic annotation (unreviewed entries).

Sub-pathway: L-alpha-aminoadipate from 2-oxoglutarate
Step 1 of 5: homocitrate synthase (EC 2.3.3.14). Genes: TRICI_005399 (A0A642UT24)
  acetyl-CoA + 2-oxoglutarate + H2O = (2R)-homocitrate + CoA + H(+) [RHEA:12929]
Step 3 of 5: homoaconitate hydratase (EC 4.2.1.36). Genes: TRICI_003858 (A0A642V239)
  (2R,3S)-homoisocitrate = cis-homoaconitate + H2O [RHEA:15485]

Sub-pathway: L-lysine from L-alpha-aminoadipate (fungal route)
Step 1 of 3: L-aminoadipate-semialdehyde dehydrogenase (EC 1.2.1.31); L-2-aminoadipate reductase (EC 1.2.1.95). Genes: TRICI_002990 (A0A642V489)
  (S)-2-amino-6-oxohexanoate + NAD(+) + H2O = L-2-aminoadipate + NADH + 2 H(+) [RHEA:12308]
  (S)-2-amino-6-oxohexanoate + NADP(+) + H2O = L-2-aminoadipate + NADPH + 2 H(+) [RHEA:12304]
  (S)-2-amino-6-oxohexanoate + AMP + diphosphate + NADP(+) = L-2-aminoadipate + NADPH + ATP + H(+) [RHEA:46936]
Step 3 of 3: saccharopine dehydrogenase (NAD(+), L-lysine-forming) (EC 1.5.1.7). Genes: TRICI_001654 (A0A642V8Q4)
  L-saccharopine + NAD(+) + H2O = L-lysine + 2-oxoglutarate + NADH + H(+) [RHEA:12440]
